S-adenosyl-L-methionine biosynthesis in Sphingomonas horti

Class: Amino-acid biosynthesis. Proteins placed by automatic annotation (unreviewed entries).

Sub-pathway: S-adenosyl-L-methionine from L-methionine
Step 1 of 1: methionine adenosyltransferase (EC 2.5.1.6). Genes: metK (GON01_16065, A0A6I4J5Q9)
  L-methionine + ATP + H2O = S-adenosyl-L-methionine + phosphate + diphosphate [RHEA:21080]
